Disease: immunodeficiency 21
Species: Mus musculus
Database: Rat Genome Database disease ontology annotations
Description: A primary immunodeficiency disease characterized by profoundly decreased or absent monocytes, B lymphocytes, natural killer (NK) lymphocytes, and circulating and tissue dendritic cells with normal or nearly normal T cell numbers that has material basis in heterozygous mutation in the GATA2 gene on chromosome 3q21.3.
Identifier: DOID:0111947
Synonyms: COMBINED IMMUNODEFICIENCY WITH SUSCEPTIBILITY TO MYCOBACTERIAL, VIRAL, AND FUNGAL INFECTIONS; DCML; dendritic cell, monocyte, B and NK lymphoid deficiency; DENDRITIC CELL, MONOCYTE, B LYMPHOCYTE, AND NATURAL KILLER LYMPHOCYTE DEFICIENCY; GATA2 deficiency; IMD21
Parent terms: is a autosomal dominant disease; is a primary immunodeficiency disease
Evidence codes: ISO sequence orthology

Genes annotated directly (1):
- Gata2 (GATA binding protein 2): ISO from ClinVar PMID:16199547; ISO PMID:21670465 | susceptibility, ISO from OMIM
